Pathway: Taurine and hypotaurine metabolism - Achromobacter denitrificans
KEGG pathway adt00430
Organism: Achromobacter denitrificans (Prokaryotes > Bacteria > Betaproteobacteria > Achromobacter)
Genes are placed on KEGG's reference pathway by orthology. The organism may not use every step.
Class: Metabolism > Metabolism of other amino acids

[Phosphate acetyltransferase-acetate kinase pathway, acetyl-CoA => acetate (module M00579, complete in this genome)]
Step 1: Acetyl-CoA <=> Acetyl phosphate. Acetyl-CoA + Orthophosphate <=> CoA + Acetyl phosphate (R00230, EC 2.3.1.8). Catalysed by phosphate acetyltransferase: APT56_12615, APT56_22570.
Step 2: Acetyl phosphate <=> Acetate. ATP + Acetate <=> ADP + Acetyl phosphate (R00315, EC 2.7.2.1). Catalysed by acetate kinase: APT56_22575.

[Further reactions]
Sulfoacetaldehyde => Acetyl phosphate + Sulfite. Sulfoacetaldehyde + Orthophosphate <=> Acetyl phosphate + Sulfite (R05651, EC 2.3.3.15). Catalysed by sulfoacetaldehyde acetyltransferase: APT56_12610.
Taurine => Sulfoacetaldehyde. Taurine + H2O + 2 Ferricytochrome c <=> Sulfoacetaldehyde + Ammonia + 2 Ferrocytochrome c + 2 H+ (R01685, EC 1.4.2.-). Catalysed by taurine dehydrogenase small subunit: APT56_12650; taurine dehydrogenase large subunit: APT56_12655.
Taurine => 5-L-Glutamyl-taurine. (5-L-Glutamyl)-peptide + Taurine <=> Peptide + 5-L-Glutamyl-taurine (R01687, EC 2.3.2.2). Catalysed by gamma-glutamyltranspeptidase / glutathione hydrolase: APT56_04175, APT56_04895, APT56_06350, APT56_11720, APT56_20820, APT56_22445, APT56_24635.

[Modules complete in this genome]
Phosphate acetyltransferase-acetate kinase pathway, acetyl-CoA => acetate (M00579)
